Gut microbiome atlas model msp_1869: Propanoate metabolism
Organism: unclassified Holdemanella (metagenomic species pangenome msp_1869)
6 reactions.
The model file names no subsystems; reactions are grouped by the subsystem or pathway that their identifiers have in BiGG, VMH, KEGG or MetaCyc, so a group may be only a fragment of its pathway.

1. Propane-1,3-diol:NAD+ 1-oxidoreductase (rxn01710), EC 1.1.1.202
   NADH + H+ + Propanal -> NAD + Optal  (cytosol)

2. Acetyl-CoA:formate C-acetyltransferase (rxn04794), EC 2.3.1.54
   CoA + 2-Oxobutyrate -> Formate + Propionyl-CoA  (cytosol)

3. acetyl-CoA:phosphate acetyltransferase (rxn00670), EC 2.3.1.8
   Phosphate + H+ + Propionyl-CoA <-> CoA + Propionyl phosphate  (cytosol)

4. ATP:acetate phosphotransferase (rxn00985), EC 2.7.2.1, 2.7.2.15
   ADP + Propionyl phosphate -> ATP + H+ + Propionate  (cytosol)

5. Acetyl-CoA:propanoate CoA-transferase (rxn01056), EC 2.8.3.1
   Propionate + Lactoyl-CoA <-> Propionyl-CoA + L-Lactate  (cytosol)

6. Propanoyl-CoA:(acceptor) 2,3-oxidoreductase (rxn06691), EC 1.3.99.3
   Propionyl-CoA + Electron-transferring flavoprotein <-> Acrylyl-CoA + Reduced electron-transferring flavoprotein  (cytosol)